Pathway: Carotenoid biosynthesis - Chenggangzhangella methanolivorans
KEGG pathway cmet00906
Organism: Chenggangzhangella methanolivorans (Prokaryotes > Bacteria > Alphaproteobacteria > Chenggangzhangella)
Derived from the reference map by orthology, which does not show that the pathway is active here.
Only part of this genome's gene assignments is listed here.
Class: Metabolism > Metabolism of terpenoids and polyketides

## Spirilloxanthin biosynthesis, bacteria, lycopene => spirilloxanthin (module M01039, partly present)
1) Lycopene => 1-Hydroxy-1,2-dihydrolycopene. Lycopene + H2O <=> 1-Hydroxy-1,2-dihydrolycopene (R07519, EC 4.2.1.131). Catalysed by carotenoid 1,2-hydratase: K6K41_01650.
2) 1-Hydroxy-1,2-dihydrolycopene => 3,4-Dehydrorhodopin. Reaction R07520.
3) 3,4-Dehydrorhodopin => Anhydrorhodovibrin. 3,4-Dehydrorhodopin + S-Adenosyl-L-methionine <=> Anhydrorhodovibrin + S-Adenosyl-L-homocysteine (R07521, EC 2.1.1.210). Catalysed by demethylspheroidene O-methyltransferase: K6K41_01665.
4) Anhydrorhodovibrin => Rhodovibrin. Anhydrorhodovibrin + H2O <=> Rhodovibrin (R07522, EC 4.2.1.131). Catalysed by carotenoid 1,2-hydratase: K6K41_01650.
5) Rhodovibrin => Hydroxyspirilloxanthin. Reaction R07523.
6) Hydroxyspirilloxanthin => Spirilloxanthin. Hydroxyspirilloxanthin + S-Adenosyl-L-methionine <=> Spirilloxanthin + S-Adenosyl-L-homocysteine (R07524, EC 2.1.1.210). Catalysed by demethylspheroidene O-methyltransferase: K6K41_01665.

## Further reactions
Geranylgeranyl diphosphate => Prephytoene diphosphate. 2 Geranylgeranyl diphosphate <=> Diphosphate + Prephytoene diphosphate (R02065, EC 2.5.1.32). Catalysed by 15-cis-phytoene synthase: K6K41_01640, K6K41_25870.
Prephytoene diphosphate => 15-cis-Phytoene. Prephytoene diphosphate <=> Diphosphate + 15-cis-Phytoene (R04218, EC 2.5.1.32). Catalysed by 15-cis-phytoene synthase: K6K41_01640, K6K41_25870.
gamma-Carotene => 1'-Hydroxy-gamma-carotene. gamma-Carotene + H2O <=> 1'-Hydroxy-gamma-carotene (R07516, EC 4.2.1.131). Catalysed by carotenoid 1,2-hydratase: K6K41_01650.
1'-Hydroxy-1',2'-dihydro-beta,psi-caroten-4'-one => Thiothece-474. 1'-Hydroxy-1',2'-dihydro-beta,psi-caroten-4'-one + S-Adenosyl-L-methionine <=> Thiothece-474 + S-Adenosyl-L-homocysteine (R12753, EC 2.1.1.210). Catalysed by demethylspheroidene O-methyltransferase: K6K41_01665.
Prephytoene diphosphate => 15-cis-Phytoene. Prephytoene diphosphate <=> all-trans-Phytoene + Diphosphate (R07270, EC 2.5.1.32). Catalysed by 15-cis-phytoene synthase: K6K41_01640, K6K41_25870.
all-trans-Neurosporene => Chloroxanthin. all-trans-Neurosporene + H2O <=> Chloroxanthin (R07532, EC 4.2.1.131). Catalysed by carotenoid 1,2-hydratase: K6K41_01650.
Chloroxanthin => 3,4-Dihydrospheroidene. Chloroxanthin + S-Adenosyl-L-methionine <=> 3,4-Dihydrospheroidene + S-Adenosyl-L-homocysteine (R07533, EC 2.1.1.210). Catalysed by demethylspheroidene O-methyltransferase: K6K41_01665.
Demethylspheroidene => Spheroidene. Demethylspheroidene + S-Adenosyl-L-methionine <=> Spheroidene + S-Adenosyl-L-homocysteine (R07535, EC 2.1.1.210). Catalysed by demethylspheroidene O-methyltransferase: K6K41_01665.
Spheroidene => Hydroxyspheroidene. Spheroidene + H2O <=> Hydroxyspheroidene (R07536, EC 4.2.1.131). Catalysed by carotenoid 1,2-hydratase: K6K41_01650.
Spheroidenone => Hydroxyspheroidenone. Spheroidenone + H2O <=> Hydroxyspheroidenone (R07539, EC 4.2.1.131). Catalysed by carotenoid 1,2-hydratase: K6K41_01650.
1-Hydroxy-1,2-dihydrolycopene => 3,4-Dihydroanhydrorhodovibrin. 1-Hydroxy-1,2-dihydrolycopene + S-Adenosyl-L-methionine <=> 3,4-Dihydroanhydrorhodovibrin + S-Adenosyl-L-homocysteine (R07527, EC 2.1.1.210). Catalysed by demethylspheroidene O-methyltransferase: K6K41_01665.
3,4-Dihydroanhydrorhodovibrin => 3',4'-Dihydrorhodovibrin. 3,4-Dihydroanhydrorhodovibrin + H2O <=> 3',4'-Dihydrorhodovibrin (R07528, EC 4.2.1.131). Catalysed by carotenoid 1,2-hydratase: K6K41_01650.
3',4'-Dihydrorhodovibrin => 3,4,3',4'-Tetrahydrospirilloxanthin. 3',4'-Dihydrorhodovibrin + S-Adenosyl-L-methionine <=> 3,4,3',4'-Tetrahydrospirilloxanthin + S-Adenosyl-L-homocysteine (R07529, EC 2.1.1.210). Catalysed by demethylspheroidene O-methyltransferase: K6K41_01665.
Chlorobactene => Hydroxychlorobactene. Chlorobactene + H2O <=> Hydroxychlorobactene (R07543, EC 4.2.1.131). Catalysed by carotenoid 1,2-hydratase: K6K41_01650.
